Pathway: C5-Branched dibasic acid metabolism - Pichia kudriavzevii
KEGG pathway pkz00660
Organism: Pichia kudriavzevii (Eukaryotes > Fungi > Ascomycetes > Pichiomycetes)
Derived from the reference map by orthology, which does not show that the pathway is active here.
Class: Metabolism > Carbohydrate metabolism

[Reactions]
* D-erythro-3-Methylmalate <=> 2-Oxobutanoate. 2-Oxobutanoate + CO2 + NADH + H+ <=> D-erythro-3-Methylmalate + NAD+ (R00994, EC 1.1.1.85). Catalysed by 3-isopropylmalate dehydrogenase: C5L36_0C07920.
* Pyruvate => (S)-2-Acetolactate. (S)-2-Acetolactate + CO2 <=> 2 Pyruvate (R00226, EC 2.2.1.6). Catalysed by acetolactate synthase I/II/III large subunit: C5L36_0E02970; acetolactate synthase I/III small subunit: C5L36_0C02320.
